Organism: Halorubrum persicum. Proteins placed by automatic annotation (unreviewed entries).

Sub-pathway: 5-phospho-alpha-D-ribose 1-diphosphate from D-ribose 5-phosphate (route I)
Step 1 of 1: ribose-phosphate diphosphokinase (EC 2.7.6.1). Genes: prs (DJ69_11455, A0A2G1WHK5)
  D-ribose 5-phosphate + ATP = 5-phospho-alpha-D-ribose 1-diphosphate + AMP + H(+) [RHEA:15609]

Pathway: 5-phospho-alpha-D-ribose 1-diphosphate biosynthesis (metabolic intermediate biosynthesis) in Halorubrum persicum.
